Dimethylallyl diphosphate biosynthesis in Dermacoccus nishinomiyaensis

Class: Isoprenoid biosynthesis. Proteins placed by automatic annotation (unreviewed entries).

Sub-pathway: dimethylallyl diphosphate from (2E)-4-hydroxy-3-methylbutenyl diphosphate
Step 1 of 1: 4-hydroxy-3-methylbut-2-enyl diphosphate reductase (EC 1.17.7.4). Genes: ispH (HX89_04015, A0A075JJQ4)
  isopentenyl diphosphate + 2 oxidized [2Fe-2S]-[ferredoxin] + H2O = (2E)-4-hydroxy-3-methylbut-2-enyl diphosphate + 2 reduced [2Fe-2S]-[ferredoxin] + 2 H(+) [RHEA:24488]
  dimethylallyl diphosphate + 2 oxidized [2Fe-2S]-[ferredoxin] + H2O = (2E)-4-hydroxy-3-methylbut-2-enyl diphosphate + 2 reduced [2Fe-2S]-[ferredoxin] + 2 H(+) [RHEA:24825]
